UDP-alpha-D-glucuronate biosynthesis in Vibrio comitans NBRC 102076

Class: Nucleotide-sugar biosynthesis. Proteins placed by automatic annotation (unreviewed entries).

Sub-pathway: UDP-alpha-D-glucuronate from UDP-alpha-D-glucose
Step 1 of 1: UDP-glucose 6-dehydrogenase (EC 1.1.1.22). Genes: VCO01S_25910 (A0A4Y3IRF1), VCO01S_31880 (A0A4Y3ISH3), VCO01S_31810 (A0A4Y3IT61)
  UDP-alpha-D-glucose + 2 NAD(+) + H2O = UDP-alpha-D-glucuronate + 2 NADH + 3 H(+) [RHEA:23596]
